Organism: Parapedobacter composti. Proteins placed by automatic annotation (unreviewed entries).

Sub-pathway: phenylpyruvate from prephenate
Step 1 of 1: prephenate dehydratase (EC 4.2.1.51). Genes: SAMN05421747_10673 (A0A1I1H9R4)
  prephenate + H(+) = 3-phenylpyruvate + CO2 + H2O [RHEA:21648]

Pathway: L-phenylalanine biosynthesis (amino-acid biosynthesis) in Parapedobacter composti.
